# Lysine degradation - Enterococcus silesiacus
KEGG pathway ess00310
Organism: Enterococcus silesiacus (Prokaryotes > Bacteria > Bacilli > Enterococcus)
Projected from a reference pathway through KEGG orthologs, so not all of it need apply to this organism.
Class: Metabolism > Amino acid metabolism

Reactions
- Acetoacetyl-CoA => Acetyl-CoA. 2 Acetyl-CoA <=> CoA + Acetoacetyl-CoA (R00238, EC 2.3.1.9). Catalysed by acetyl-CoA C-acetyltransferase: ATZ33_10610.
- Enzyme N6-(dihydrolipoyl)lysine => Enzyme N6-(lipoyl)lysine. Enzyme N6-(dihydrolipoyl)lysine + NAD+ <=> Enzyme N6-(lipoyl)lysine + NADH + H+ (R07618, EC 1.8.1.4). Catalysed by dihydrolipoyl dehydrogenase: ATZ33_01780, ATZ33_17055.
- (S)-5-Amino-3-oxohexanoic acid => Acetoacetate + L-3-Aminobutyryl-CoA. (S)-5-Amino-3-oxohexanoic acid + Acetyl-CoA <=> L-3-Aminobutyryl-CoA + Acetoacetate (R10564, EC 2.3.1.247). Catalysed by 3-keto-5-aminohexanoate cleavage enzyme: ATZ33_10595.
- Acetoacetate + Butanoyl-CoA => Acetoacetyl-CoA. Butanoyl-CoA + Acetoacetate <=> Butanoic acid + Acetoacetyl-CoA (R01365, EC 2.8.3.9). Catalysed by acetate CoA/acetoacetate CoA-transferase alpha subunit: ATZ33_10620; acetate CoA/acetoacetate CoA-transferase beta subunit: ATZ33_10615.
- D-Lysine <=> 6-Amino-2-oxohexanoate. D-Lysine + 2-Oxo acid <=> 6-Amino-2-oxohexanoate + D-Amino acid (R02851, EC 2.6.1.21). Catalysed by D-alanine transaminase: ATZ33_15160.
- 4-Trimethylammoniobutanal => 4-Trimethylammoniobutanoate. 4-Trimethylammoniobutanal + NAD+ + H2O <=> 4-Trimethylammoniobutanoate + NADH + H+ (R03283, EC 1.2.1.3). Catalysed by aldehyde dehydrogenase (NAD+): ATZ33_00660, ATZ33_15855.

Compounds on the reference map, across all species
Acetyl-CoA; 2-Oxoglutarate; Glycine; Succinate; L-Lysine; Thiamin diphosphate; Butanoyl-CoA; Acetoacetate; 2-Oxoadipate; Acetoacetyl-CoA; L-Pipecolate; 5-Aminopentanoate; N6-(L-1,3-Dicarboxypropyl)-L-lysine; (S)-2,3,4,5-Tetrahydropyridine-2-carboxylate; Carnitine; Glutarate; Glutaryl-CoA; D-Lysine; Crotonoyl-CoA; L-2-Aminoadipate; 5-Aminopentanamide; (R)-2-Hydroxyglutarate; (3S)-3,6-Diaminohexanoate; (S)-3-Hydroxybutanoyl-CoA; 4-Trimethylammoniobutanal; 4-Trimethylammoniobutanoate; (3S,5S)-3,5-Diaminohexanoate; Procollagen 5-hydroxy-L-lysine; (3S)-3-Hydroxy-N6,N6,N6-trimethyl-L-lysine; Cadaverine; Protein lysine; N6-Acetyl-L-lysine; 5-Acetamidopentanoate; (S)-2-Hydroxyglutarate; 6-Amino-2-oxohexanoate; 5-Oxopentanoate; 5-Phosphooxy-L-lysine; (S)-5-Amino-3-oxohexanoic acid; N6,N6,N6-Trimethyl-L-lysine; D-Lysopine; L-2-Aminoadipate 6-semialdehyde; Delta1-Piperideine-2-carboxylate; 5-(D-Galactosyloxy)-L-lysine-procollagen; (2R,5S)-2,5-Diaminohexanoate; L-3-Aminobutyryl-CoA; Protein N6-methyl-L-lysine; Protein N6,N6-dimethyl-L-lysine; Protein N6,N6,N6-trimethyl-L-lysine; 6-Acetamido-2-oxohexanoate; 2-Amino-5-oxohexanoate; [Dihydrolipoyllysine-residue succinyltransferase] S-glutaryldihydrolipoyllysine; 5-Aminopentanal; Enzyme N6-(lipoyl)lysine; Enzyme N6-(dihydrolipoyl)lysine; L-Hydroxylysine; 4-Carboxy-1-hydroxybutyryl-ThPP

Related pathways
- Citrate cycle (TCA cycle); Lysine biosynthesis; Biotin metabolism
